Pathway: Styrene degradation - Vagococcus luciliae
KEGG pathway vlc00643
Organism: Vagococcus luciliae (Prokaryotes > Bacteria > Bacilli > Vagococcus)
Projected from a reference pathway through KEGG orthologs, so not all of it need apply to this organism.
Class: Metabolism > Xenobiotics biodegradation and metabolism

[Reactions]
  Acrylamide => Acrylic acid. Acrylic acid + Ammonia <=> Acrylamide + H2O (R05551, EC 3.5.1.4). Catalysed by amidase: nylA (G314FT_13340).
  3-Vinylcatechol => 2-Hydroxy-6-oxoocta-2,4,7-trienoate. 3-Vinylcatechol + Oxygen <=> 2-Hydroxy-6-oxoocta-2,4,7-trienoate (R05404, EC 1.13.11.2). Catalysed by catechol 2,3-dioxygenase: catE_1 (G314FT_16050), catE_2 (G314FT_19260).
  2-Phenylacetamide => Phenylacetic acid. 2-Phenylacetamide + H2O <=> Phenylacetic acid + Ammonia (R02540, EC 3.5.1.4). Catalysed by amidase: nylA.
